IMP biosynthesis via de novo pathway in Psychromicrobium lacuslunae

Class: Purine metabolism. Proteins placed by automatic annotation (unreviewed entries).

Sub-pathway: IMP from 5-formamido-1-(5-phospho-D-ribosyl)imidazole-4-carboxamide
Step 1 of 1: IMP cyclohydrolase (EC 3.5.4.10); phosphoribosylaminoimidazolecarboxamide formyltransferase (EC 2.1.2.3). Genes: purH (UM93_16740, A0A0D4C2W6)
  IMP + H2O = 5-formamido-1-(5-phospho-D-ribosyl)imidazole-4-carboxamide [RHEA:18445]
  (6R)-10-formyltetrahydrofolate + 5-amino-1-(5-phospho-beta-D-ribosyl)imidazole-4-carboxamide = 5-formamido-1-(5-phospho-D-ribosyl)imidazole-4-carboxamide + (6S)-5,6,7,8-tetrahydrofolate [RHEA:22192]

Sub-pathway: N(1)-(5-phospho-D-ribosyl)glycinamide from 5-phospho-alpha-D-ribose 1-diphosphate
Step 1 of 2: amidophosphoribosyltransferase (EC 2.4.2.14). Genes: purF (UM93_11515, A0A0D4C0N7)
  5-phospho-beta-D-ribosylamine + L-glutamate + diphosphate = 5-phospho-alpha-D-ribose 1-diphosphate + L-glutamine + H2O [RHEA:14905]

Sub-pathway: N(2)-formyl-N(1)-(5-phospho-D-ribosyl)glycinamide from N(1)-(5-phospho-D-ribosyl)glycinamide (10-formyl THF route)
Step 1 of 1: phosphoribosylglycinamide formyltransferase 1 (EC 2.1.2.2). Genes: purN (UM93_16655, A0A0D4C2T2)
  N(1)-(5-phospho-beta-D-ribosyl)glycinamide + (6R)-10-formyltetrahydrofolate = N(2)-formyl-N(1)-(5-phospho-beta-D-ribosyl)glycinamide + (6S)-5,6,7,8-tetrahydrofolate + H(+) [RHEA:15053]

Sub-pathway: 5-amino-1-(5-phospho-D-ribosyl)imidazole from N(2)-formyl-N(1)-(5-phospho-D-ribosyl)glycinamide
Step 1 of 2: phosphoribosylformylglycinamidine synthase (EC 6.3.5.3). Genes: purS (UM93_15480, A0A0D4C2G0), purL (UM93_15470, A0A0D4C3Q7)
  N(2)-formyl-N(1)-(5-phospho-beta-D-ribosyl)glycinamide + L-glutamine + ATP + H2O = 2-formamido-N(1)-(5-O-phospho-beta-D-ribosyl)acetamidine + L-glutamate + ADP + phosphate + H(+) [RHEA:17129]
Step 1 of 2: phosphoribosylformylglycinamidine synthase (EC 6.3.5.3); glutaminase (EC 3.5.1.2). Genes: purQ (UM93_15475, A0A0D4C2C4)
  N(2)-formyl-N(1)-(5-phospho-beta-D-ribosyl)glycinamide + L-glutamine + ATP + H2O = 2-formamido-N(1)-(5-O-phospho-beta-D-ribosyl)acetamidine + L-glutamate + ADP + phosphate + H(+) [RHEA:17129]
  L-glutamine + H2O = L-glutamate + NH4(+) [RHEA:15889]
Step 2 of 2: phosphoribosylformylglycinamidine cyclo-ligase (EC 6.3.3.1). Genes: purM (UM93_11520, A0A0D4C0T4)
  2-formamido-N(1)-(5-O-phospho-beta-D-ribosyl)acetamidine + ATP = 5-amino-1-(5-phospho-beta-D-ribosyl)imidazole + ADP + phosphate + H(+) [RHEA:23032]

Sub-pathway: 5-amino-1-(5-phospho-D-ribosyl)imidazole-4-carboxylate from 5-amino-1-(5-phospho-D-ribosyl)imidazole (N5-CAIR route)
Step 1 of 2: 5-(carboxyamino)imidazole ribonucleotide synthase (EC 6.3.4.18). Genes: purK (UM93_00560, A0A0D4BVR6)
  5-amino-1-(5-phospho-beta-D-ribosyl)imidazole + hydrogencarbonate + ATP = 5-carboxyamino-1-(5-phospho-D-ribosyl)imidazole + ADP + phosphate + 2 H(+) [RHEA:19317]
Step 2 of 2: 5-(carboxyamino)imidazole ribonucleotide mutase (EC 5.4.99.18). Genes: purE (UM93_00555, A0A0D4BVS3)
  5-carboxyamino-1-(5-phospho-D-ribosyl)imidazole + H(+) = 5-amino-1-(5-phospho-D-ribosyl)imidazole-4-carboxylate [RHEA:13193]

Sub-pathway: 5-amino-1-(5-phospho-D-ribosyl)imidazole-4-carboxamide from 5-amino-1-(5-phospho-D-ribosyl)imidazole-4-carboxylate
Step 1 of 2: phosphoribosylaminoimidazolesuccinocarboxamide synthase (EC 6.3.2.6). Genes: purC (UM93_11485, A0A0D4C0T0)
  5-amino-1-(5-phospho-D-ribosyl)imidazole-4-carboxylate + L-aspartate + ATP = (2S)-2-[5-amino-1-(5-phospho-beta-D-ribosyl)imidazole-4-carboxamido]succinate + ADP + phosphate + 2 H(+) [RHEA:22628]

Sub-pathway: formate from 10-formyl-5,6,7,8-tetrahydrofolate
Step 1 of 1: formyltetrahydrofolate deformylase (EC 3.5.1.10). Genes: purU (UM93_16825, A0A0D4C2V2)
  (6R)-10-formyltetrahydrofolate + H2O = (6S)-5,6,7,8-tetrahydrofolate + formate + H(+) [RHEA:19833]
